# ITGAM
Organism: Macaca mulatta

Receptors in cell-cell communication lists:
1. CD209 (CD209 antigen): listed by ConnectomeDB2025; inferred from the human pair; PMID 16246332